Isopentenyl diphosphate biosynthesis via DXP pathway in endosymbiont of Ridgeia piscesae

Class: Isoprenoid biosynthesis. Proteins placed by automatic annotation (unreviewed entries).

Sub-pathway: isopentenyl diphosphate from 1-deoxy-D-xylulose 5-phosphate
Step 1 of 6: 1-deoxy-D-xylulose-5-phosphate reductoisomerase (EC 1.1.1.267). Genes: dxr (Ga0074115_10593, A0A0T5YV32)
  2-C-methyl-D-erythritol 4-phosphate + NADP(+) = 1-deoxy-D-xylulose 5-phosphate + NADPH + H(+) [RHEA:13717]
Step 2 of 6: 2-C-methyl-D-erythritol 4-phosphate cytidylyltransferase (EC 2.7.7.60). Genes: ispD (Ga0074115_10716, A0A0T5YVD2)
  2-C-methyl-D-erythritol 4-phosphate + CTP + H(+) = 4-CDP-2-C-methyl-D-erythritol + diphosphate [RHEA:13429]
Step 3 of 6: 4-(cytidine 5'-diphospho)-2-C-methyl-D-erythritol kinase (EC 2.7.1.148). Genes: ispE (Ga0074115_12219, A0A0T5YYJ3)
  4-CDP-2-C-methyl-D-erythritol + ATP = 4-CDP-2-C-methyl-D-erythritol 2-phosphate + ADP + H(+) [RHEA:18437]
Step 4 of 6: 2-C-methyl-D-erythritol 2,4-cyclodiphosphate synthase (EC 4.6.1.12). Genes: ispF (Ga0074115_10714, A0A0T5Z8X3)
  4-CDP-2-C-methyl-D-erythritol 2-phosphate = 2-C-methyl-D-erythritol 2,4-cyclic diphosphate + CMP [RHEA:23864]
Step 5 of 6: (E)-4-hydroxy-3-methylbut-2-enyl-diphosphate synthase (flavodoxin) (EC 1.17.7.3). Genes: ispG (Ga0074115_106105, A0A0T5YSJ1)
  (2E)-4-hydroxy-3-methylbut-2-enyl diphosphate + oxidized [flavodoxin] + H2O + 2 H(+) = 2-C-methyl-D-erythritol 2,4-cyclic diphosphate + reduced [flavodoxin] [RHEA:43604]
Step 6 of 6: 4-hydroxy-3-methylbut-2-enyl diphosphate reductase (EC 1.17.7.4). Genes: ispH (Ga0074115_14713, A0A0T5Z1G9)
  dimethylallyl diphosphate + 2 oxidized [2Fe-2S]-[ferredoxin] + H2O = (2E)-4-hydroxy-3-methylbut-2-enyl diphosphate + 2 reduced [2Fe-2S]-[ferredoxin] + 2 H(+) [RHEA:24825]
  isopentenyl diphosphate + 2 oxidized [2Fe-2S]-[ferredoxin] + H2O = (2E)-4-hydroxy-3-methylbut-2-enyl diphosphate + 2 reduced [2Fe-2S]-[ferredoxin] + 2 H(+) [RHEA:24488]
